# RNA polymerase - Mixta gaviniae
KEGG pathway pgz03020
Organism: Mixta gaviniae (Prokaryotes > Bacteria > Enterobacteria > Mixta)
Derived from the reference map by orthology, which does not show that the pathway is active here.
Class: Genetic Information Processing > Transcription

[Genes]
rpoB (C2E15_19950): DNA-directed RNA polymerase subunit beta [K03043; EC 2.7.7.6]
rpoC (C2E15_19945): DNA-directed RNA polymerase subunit beta' [K03046; EC 2.7.7.6]
C2E15_02200: DNA-directed RNA polymerase subunit alpha [K03040; EC 2.7.7.6]
C2E15_20950: DNA-directed RNA polymerase subunit omega [K03060; EC 2.7.7.6]
